Organism: Oenococcus kitaharae DSM 17330. Proteins placed by automatic annotation (unreviewed entries).

Sub-pathway: D-glyceraldehyde 3-phosphate and acetaldehyde from 2-deoxy-alpha-D-ribose 1-phosphate
Step 2 of 2: deoxyribose-phosphate aldolase (EC 4.1.2.4). Genes: deoC (OKIT_1522, G9WG25)
  2-deoxy-D-ribose 5-phosphate = D-glyceraldehyde 3-phosphate + acetaldehyde [RHEA:12821]

Pathway: 2-deoxy-D-ribose 1-phosphate degradation (carbohydrate degradation) in Oenococcus kitaharae DSM 17330.
